Alpha-ribazole biosynthesis in Paraglaciecola mesophila

Class: Nucleoside biosynthesis. Proteins placed by automatic annotation (unreviewed entries).

Sub-pathway: alpha-ribazole from 5,6-dimethylbenzimidazole
Step 1 of 2: nicotinate-nucleotide--dimethylbenzimidazole phosphoribosyltransferase (EC 2.4.2.21). Genes: cobT (FX988_01574, A0A857JH67)
  5,6-dimethylbenzimidazole + nicotinate beta-D-ribonucleotide = alpha-ribazole 5'-phosphate + nicotinate + H(+) [RHEA:11196]
